EMBL GEMs Clostridium neonatale LCDC no 99 A 005: Transport, Inner Membrane
Organism: Clostridium neonatale LCDC no 99 A 005
109 reactions and 67 genes.
The model file names no subsystems; reactions are grouped by the subsystem or pathway that their identifiers have in BiGG, VMH, KEGG or MetaCyc, so a group may be only a fragment of its pathway.

1. 1,2 diacylglycerol transport via flipping (periplasm to cytoplasm, n-C12:0)
   1,2-Diacyl-sn-glycerol (didodecanoyl, n-C12:0) [periplasm] -> 1,2-Diacyl-sn-glycerol (didodecanoyl, n-C12:0) [cytosol]

2. 1,2 diacylglycerol transport via flipping (periplasm to cytoplasm, n-C14:0)
   1,2-Diacyl-sn-glycerol (ditetradecanoyl, n-C14:0) [periplasm] -> 1,2-Diacyl-sn-glycerol (ditetradecanoyl, n-C14:0) [cytosol]

3. 1,2 diacylglycerol transport via flipping (periplasm to cytoplasm, n-C16:0)
   1,2-Diacyl-sn-glycerol (dihexadecanoyl, n-C16:0) [periplasm] -> 1,2-Diacyl-sn-glycerol (dihexadecanoyl, n-C16:0) [cytosol]

4. 1,2 diacylglycerol transport via flipping (periplasm to cytoplasm, n-C16:1)
   1,2-Diacyl-sn-glycerol (dihexadec-9-enoyl, n-C16:1) [periplasm] -> 1,2-Diacyl-sn-glycerol (dihexadec-9-enoyl, n-C16:1) [cytosol]

5. 1,2 diacylglycerol transport via flipping (periplasm to cytoplasm, n-C18:0)
   1,2-Diacyl-sn-glycerol (dioctadecanoyl, n-C18:0) [periplasm] -> 1,2-Diacyl-sn-glycerol (dioctadecanoyl, n-C18:0) [cytosol]

6. 1,2 diacylglycerol transport via flipping (periplasm to cytoplasm, n-C18:1)
   1,2-Diacyl-sn-glycerol (dioctadec-11-enoyl, n-C18:1) [periplasm] -> 1,2-Diacyl-sn-glycerol (dioctadec-11-enoyl, n-C18:1) [cytosol]

7. 1,4-alpha-D-glucan transport via ABC system (periplasm)
   ATP [cytosol] + H2O [cytosol] + 1,4-alpha-D-glucan [periplasm] -> 1,4-alpha-D-glucan [cytosol] + ADP [cytosol] + H+ [cytosol] + Phosphate [cytosol]

8. 2-Acyl-sn-glycero-3-phosphoethanolamine (n-C12:0) transporter via facilitated diffusion (periplasm)
   2-Acyl-sn-glycero-3-phosphoethanolamine (n-C12:0) [periplasm] -> 2-Acyl-sn-glycero-3-phosphoethanolamine (n-C12:0) [cytosol]

9. 2-Acyl-sn-glycero-3-phosphoethanolamine (n-C14:0) transporter via facilitated diffusion (periplasm)
   2-Acyl-sn-glycero-3-phosphoethanolamine (n-C14:0) [periplasm] -> 2-Acyl-sn-glycero-3-phosphoethanolamine (n-C14:0) [cytosol]

10. 2-Acyl-sn-glycero-3-phosphoethanolamine (n-C14:1) transporter via facilitated diffusion (periplasm)
   2-Acyl-sn-glycero-3-phosphoethanolamine (n-C14:1) [periplasm] -> 2-Acyl-sn-glycero-3-phosphoethanolamine (n-C14:1) [cytosol]

11. 2-Acyl-sn-glycero-3-phosphoethanolamine (n-C16:0) transporter via facilitated diffusion (periplasm)
   2-Acyl-sn-glycero-3-phosphoethanolamine (n-C16:0) [periplasm] -> 2-Acyl-sn-glycero-3-phosphoethanolamine (n-C16:0) [cytosol]

12. 2-Acyl-sn-glycero-3-phosphoethanolamine (n-C16:1) transporter via facilitated diffusion (periplasm)
   2-Acyl-sn-glycero-3-phosphoethanolamine (n-C16:1) [periplasm] -> 2-Acyl-sn-glycero-3-phosphoethanolamine (n-C16:1) [cytosol]

13. 2-Acyl-sn-glycero-3-phosphoethanolamine (n-C18:0) transporter via facilitated diffusion (periplasm)
   2-Acyl-sn-glycero-3-phosphoethanolamine (n-C18:0) [periplasm] -> 2-Acyl-sn-glycero-3-phosphoethanolamine (n-C18:0) [cytosol]

14. 2-Acyl-sn-glycero-3-phosphoethanolamine (n-C18:1) transporter via facilitated diffusion (periplasm)
   2-Acyl-sn-glycero-3-phosphoethanolamine (n-C18:1) [periplasm] -> 2-Acyl-sn-glycero-3-phosphoethanolamine (n-C18:1) [cytosol]

15. 2-Acyl-sn-glycero-3-phosphoglycerol (n-C18:0) transporter via facilitated diffusion (periplasm)
   2-Acyl-sn-glycero-3-phosphoglycerol (n-C18:0) [periplasm] -> 2-Acyl-sn-glycero-3-phosphoglycerol (n-C18:0) [cytosol]

16. 4-hydroxybenzoaldehyde transport in via proton symport  (periplasm)
   H+ [periplasm] + 4-Hydroxybenzaldehyde [periplasm] -> H+ [cytosol] + 4-Hydroxybenzaldehyde [cytosol]

17. 4 hydroxyphenylacetate transport in via proton symport periplasm
   H+ [periplasm] + 4-Hydroxyphenylacetate [periplasm] -> H+ [cytosol] + 4-Hydroxyphenylacetate [cytosol]
   Genes: CNEONATNEC86_RS18080 [WP_058296545_1]

18. N-Acetyl-D-glucosamine transport via PEP:Pyr PTS  (periplasm)
   Phosphoenolpyruvate [cytosol] + N-Acetyl-D-glucosamine [periplasm] -> N-Acetyl-D-glucosamine 6-phosphate [cytosol] + Pyruvate [cytosol]
   Genes: CNEONATNEC86_RS14550 [WP_058295905_1] and WP_058296522.1

19. Adenine transport via proton symport (reversible) (periplasm)
   Adenine [periplasm] + H+ [periplasm] <-> Adenine [cytosol] + H+ [cytosol]
   Genes: WP_058295390.1

20. L-arginine transport via ABC system (periplasm), EC 3.6.3.21
   ATP [cytosol] + H2O [cytosol] + L-Arginine [periplasm] -> ADP [cytosol] + L-Arginine [cytosol] + H+ [cytosol] + Phosphate [cytosol]
   Genes: CNEONATNEC86_RS15375 [WP_058296063_1] and CNEONATNEC86_RS15380 [WP_058296064_1]

21. Arginine/agmatine antiport (periplasm)
   Agmatine [cytosol] + L-Arginine [periplasm] <-> L-Arginine [cytosol] + Agmatine [periplasm]
   Genes: WP_058296161.1

22. Aspartate transport via proton symport (2 H) (periplasm)
   L-Aspartate [periplasm] + 2 H+ [periplasm] -> L-Aspartate [cytosol] + 2 H+ [cytosol]
   Genes: WP_058293214.1

23. Butyrate transport via proton symport, reversible (periplasm)
   Butyrate (n-C4:0) [periplasm] + H+ [periplasm] <-> Butyrate (n-C4:0) [cytosol] + H+ [cytosol]

24. Benzaldehyde transport in via proton symport (periplasm)
   H+ [periplasm] + Benzaldehyde [periplasm] -> H+ [cytosol] + Benzaldehyde [cytosol]

25. Cellobiose transport via PEPPyr PTS
   Phosphoenolpyruvate [cytosol] + Cellobiose [extracellular space] -> Pyruvate [cytosol] + 6pgg c [cytosol]
   Genes: (celB [WP_058293295_1] and WP_058293552.1 and CNEONATNEC86_RS14550 [WP_058295905_1]) or (WP_058293083.1 and WP_058293552.1 and CNEONATNEC86_RS14550 [WP_058295905_1] and CNEONATNEC86_RS18145 [WP_058296558_1] and CNEONATNEC86_RS18635 [WP_058296643_1]) or (celB [WP_058293295_1] and CNEONATNEC86_RS01935 [WP_058293439_1] and WP_058293552.1 and CNEONATNEC86_RS14550 [WP_058295905_1] and CNEONATNEC86_RS01930 [WP_083498697_1])

26. CO2 transporter via diffusion (periplasm)
   CO2 [periplasm] <-> CO2 [cytosol]
   Genes: none (spontaneous)

27. Cytosine transport in via proton symport (periplasm)
   Cytosine [periplasm] + H+ [periplasm] -> Cytosine [cytosol] + H+ [cytosol]
   Genes: WP_083498749.1

28. L-cysteine export via facilitated transport
   L-Cysteine [cytosol] -> L-Cysteine [periplasm]
   Genes: WP_058294470.1

29. D-arabinose transport via proton antiport (periplasm)
   H+ [periplasm] + D Arabinose [cytosol] -> H+ [cytosol] + D Arabinose [periplasm]
   Genes: WP_058293304.1 or WP_058294382.1

30. Ethanol reversible transport via diffusion (periplasm)
   Ethanol [periplasm] <-> Ethanol [cytosol]
   Genes: none (spontaneous)

31. Iron (II) transport via ABC system (GTP) (periplasm)
   GTP [cytosol] + H2O [cytosol] + Fe2+ [periplasm] -> Fe2+ [cytosol] + GDP [cytosol] + H+ [cytosol] + Phosphate [cytosol]
   Genes: ychF [WP_058296119_1]

32. Iron (III) transport via ABC system (GTP) (periplasm)
   GTP [cytosol] + H2O [cytosol] + Fe3+ [periplasm] -> Fe3+ [cytosol] + GDP [cytosol] + H+ [cytosol] + Phosphate [cytosol]
   Genes: ychF [WP_058296119_1]

33. Fructose transport via PEP:Pyr PTS (f6p generating) (periplasm)
   Phosphoenolpyruvate [cytosol] + D-Fructose [periplasm] -> D-Fructose 6-phosphate [cytosol] + Pyruvate [cytosol]
   Genes: CNEONATNEC86_RS20235 [WP_058293096_1] and WP_058295713.1 and CNEONATNEC86_RS14550 [WP_058295905_1] and WP_083498678.1

34. Fumarate transport via proton symport (2 H) (periplasm)
   Fumarate [periplasm] + 2 H+ [periplasm] -> Fumarate [cytosol] + 2 H+ [cytosol]
   Genes: WP_058293214.1

35. Succinate:fumarate antiporter (periplasm)
   Succinate [cytosol] + Fumarate [periplasm] <-> Fumarate [cytosol] + Succinate [periplasm]

36. Succinate transport via proton symport (2 H) (periplasm)
   2 H+ [periplasm] + Succinate [periplasm] -> 2 H+ [cytosol] + Succinate [cytosol]
   Genes: WP_058293214.1

37. Succinate transport out via proton antiport (periplasm)
   Succinate [cytosol] + H+ [periplasm] -> H+ [cytosol] + Succinate [periplasm]

38. Sn-glycerol-3-phosphoethanolamine transport via ABC system (periplasm)
   ATP [cytosol] + H2O [cytosol] + Sn-Glycero-3-phosphoethanolamine [periplasm] -> ADP [cytosol] + Sn-Glycero-3-phosphoethanolamine [cytosol] + H+ [cytosol] + Phosphate [cytosol]
   Genes: WP_058294004.1 and WP_058294513.1 and WP_058296772.1 and WP_058296774.1

39. Sn-glycerol-3-phosphoglycerol transport via ABC system (periplasm)
   ATP [cytosol] + H2O [cytosol] + Glycerophosphoglycerol [periplasm] -> ADP [cytosol] + Glycerophosphoglycerol [cytosol] + H+ [cytosol] + Phosphate [cytosol]
   Genes: WP_058294004.1 and WP_058294513.1 and WP_058296772.1 and WP_058296774.1

40. Sn-glycerol-3-phosphoserine transport via ABC system (periplasm)
   ATP [cytosol] + H2O [cytosol] + Glycerophosphoserine [periplasm] -> ADP [cytosol] + Glycerophosphoserine [cytosol] + H+ [cytosol] + Phosphate [cytosol]
   Genes: WP_058294004.1 and WP_058294513.1 and WP_058296772.1 and WP_058296774.1

41. D-galactose transport via ABC system (periplasm), EC 3.6.3.17
   ATP [cytosol] + H2O [cytosol] + D-Galactose [periplasm] -> ADP [cytosol] + D-Galactose [cytosol] + H+ [cytosol] + Phosphate [cytosol]
   Genes: (CNEONATNEC86_RS06075 [WP_058294384_1] and WP_058295679.1 and WP_058296469.1) or (CNEONATNEC86_RS02615 [WP_058293691_1] and CNEONATNEC86_RS02620 [WP_058293692_1] and CNEONATNEC86_RS02625 [WP_058293693_1] and yjfF [WP_058293694_1])

42. D-glucose transport via ABC system (periplasm), EC 3.6.3.17
   ATP [cytosol] + H2O [cytosol] + D-Glucose [periplasm] -> ADP [cytosol] + D-Glucose [cytosol] + H+ [cytosol] + Phosphate [cytosol]
   Genes: CNEONATNEC86_RS06075 [WP_058294384_1] and WP_058295679.1 and WP_058296469.1

43. D-glucose transport via PEP:Pyr PTS (periplasm)
   Phosphoenolpyruvate [cytosol] + D-Glucose [periplasm] -> D-Glucose 6-phosphate [cytosol] + Pyruvate [cytosol]
   Genes: (WP_058293048.1 and CNEONATNEC86_RS14550 [WP_058295905_1]) or (CNEONATNEC86_RS20235 [WP_058293096_1] and WP_058295713.1 and CNEONATNEC86_RS14550 [WP_058295905_1] and WP_083498678.1)

44. D-glucuronate transport via proton symport, reversible (periplasm)
   D-Glucuronate [periplasm] + H+ [periplasm] <-> D-Glucuronate [cytosol] + H+ [cytosol]
   Genes: CNEONATNEC86_RS04015 [WP_058293963_1]

45. L-glutamate transport via proton symport, reversible (periplasm)
   L-Glutamate [periplasm] + H+ [periplasm] <-> L-Glutamate [cytosol] + H+ [cytosol]

46. Na+/glutamate symport (periplasm)
   L-Glutamate [periplasm] + Sodium [periplasm] -> L-Glutamate [cytosol] + Sodium [cytosol]
   Genes: gltS [WP_058294420_1]

47. Sn-Glycerol 3-phosphate transport via ABC system (periplasm), EC 3.6.3.20
   ATP [cytosol] + H2O [cytosol] + Glycerol 3-phosphate [periplasm] -> ADP [cytosol] + Glycerol 3-phosphate [cytosol] + H+ [cytosol] + Phosphate [cytosol]
   Genes: WP_058294004.1 and WP_058294513.1 and WP_058296772.1 and WP_058296774.1

48. Glycerol transport via channel (periplasm)
   Glycerol [cytosol] <-> Glycerol [periplasm]
   Genes: none (spontaneous)

49. Guanine transport in via proton symport (periplasm)
   Guanine [periplasm] + H+ [periplasm] -> Guanine [cytosol] + H+ [cytosol]
   Genes: WP_058295390.1

50. H2O transport via diffusion (periplasm)
   H2O [periplasm] <-> H2O [cytosol]
   Genes: none (spontaneous)

51. Hydrogen transport diffusion (periplasm)
   H2 [periplasm] <-> H2 [cytosol]
   Genes: none (spontaneous)

52. Hypoxanthine transport in via proton symport (periplasm)
   H+ [periplasm] + Hypoxanthine [periplasm] -> H+ [cytosol] + Hypoxanthine [cytosol]
   Genes: WP_058295390.1

53. Na+/myo-inositol symporter (periplasm)
   Myo-Inositol [periplasm] + Sodium [periplasm] -> Myo-Inositol [cytosol] + Sodium [cytosol]
   Genes: WP_058295177.1

54. Lactose transport via proton aniport (periplasm)
   Lactose [cytosol] + H+ [periplasm] -> H+ [cytosol] + Lactose [periplasm]
   Genes: WP_058293304.1

55. Malate transport via proton symport (2 H) (periplasm)
   2 H+ [periplasm] + L-Malate [periplasm] -> 2 H+ [cytosol] + L-Malate [cytosol]
   Genes: WP_058293214.1

56. Maltose transport via PEP:Pyr PTS (periplasm)
   Phosphoenolpyruvate [cytosol] + Maltose [periplasm] -> Maltose 6'-phosphate [cytosol] + Pyruvate [cytosol]
   Genes: WP_058293048.1 and CNEONATNEC86_RS14550 [WP_058295905_1]

57. Methanol reversible transport via diffusion (periplasm)
   Methanol [periplasm] <-> Methanol [cytosol]
   Genes: none (spontaneous)

58. Oxaloacetate transport via proton symport 2 H  periplasm
   2 H+ [periplasm] + Oxaloacetate [periplasm] -> 2 H+ [cytosol] + Oxaloacetate [cytosol]
   Genes: WP_058293214.1

59. Oxalate:Formate antiporter (periplasm)
   Formate [cytosol] + Oxalate [periplasm] <-> Oxalate [cytosol] + Formate [periplasm]
   Genes: WP_058295019.1

60. Phosphatidate transport via ABC system (n-C12:0, periplasm)
   ATP [cytosol] + H2O [cytosol] + 1,2-didodecanoyl-sn-glycerol 3-phosphate [cytosol] -> ADP [cytosol] + H+ [cytosol] + Phosphate [cytosol] + 1,2-didodecanoyl-sn-glycerol 3-phosphate [periplasm]
   Genes: CNEONATNEC86_RS01895 [WP_058293445_1] or WP_058294503.1 or CNEONATNEC86_RS15420 [WP_058296072_1] or WP_058296931.1

61. Phosphatidate transport via ABC system (n-C14:0, periplasm)
   ATP [cytosol] + H2O [cytosol] + 1,2-ditetradecanoyl-sn-glycerol 3-phosphate [cytosol] -> ADP [cytosol] + H+ [cytosol] + Phosphate [cytosol] + 1,2-ditetradecanoyl-sn-glycerol 3-phosphate [periplasm]
   Genes: CNEONATNEC86_RS01895 [WP_058293445_1] or WP_058294503.1 or CNEONATNEC86_RS15420 [WP_058296072_1] or WP_058296931.1

62. Phosphatidate transport via ABC system (n-C16:0, periplasm)
   ATP [cytosol] + H2O [cytosol] + 1,2-dihexadecanoyl-sn-glycerol 3-phosphate [cytosol] -> ADP [cytosol] + H+ [cytosol] + Phosphate [cytosol] + 1,2-dihexadecanoyl-sn-glycerol 3-phosphate [periplasm]
   Genes: CNEONATNEC86_RS01895 [WP_058293445_1] or WP_058294503.1 or CNEONATNEC86_RS15420 [WP_058296072_1] or WP_058296931.1

63. Phosphatidate transport via ABC system (n-C16:1, periplasm)
   ATP [cytosol] + H2O [cytosol] + 1,2-dihexadec-9-enoyl-sn-glycerol 3-phosphate [cytosol] -> ADP [cytosol] + H+ [cytosol] + Phosphate [cytosol] + 1,2-dihexadec-9-enoyl-sn-glycerol 3-phosphate [periplasm]
   Genes: CNEONATNEC86_RS01895 [WP_058293445_1] or WP_058294503.1 or CNEONATNEC86_RS15420 [WP_058296072_1] or WP_058296931.1

64. Phosphatidate transport via ABC system (n-C18:0, periplasm)
   ATP [cytosol] + H2O [cytosol] + 1,2-dioctadecanoyl-sn-glycerol 3-phosphate [cytosol] -> ADP [cytosol] + H+ [cytosol] + Phosphate [cytosol] + 1,2-dioctadecanoyl-sn-glycerol 3-phosphate [periplasm]
   Genes: CNEONATNEC86_RS01895 [WP_058293445_1] or WP_058294503.1 or CNEONATNEC86_RS15420 [WP_058296072_1] or WP_058296931.1

65. Phosphatidate transport via ABC system (n-C18:1, periplasm)
   ATP [cytosol] + H2O [cytosol] + 1,2-dioctadec-11-enoyl-sn-glycerol 3-phosphate [cytosol] -> ADP [cytosol] + H+ [cytosol] + Phosphate [cytosol] + 1,2-dioctadec-11-enoyl-sn-glycerol 3-phosphate [periplasm]
   Genes: CNEONATNEC86_RS01895 [WP_058293445_1] or WP_058294503.1 or CNEONATNEC86_RS15420 [WP_058296072_1] or WP_058296931.1

66. Phenylacetic acid transport via sodium symport MSF
   Sodium [periplasm] + Phenylacetic acid [periplasm] <-> Sodium [cytosol] + Phenylacetic acid [cytosol]

67. Phosphatidylethanolamine transport via ABC system (n-C12:0, periplasm)
   ATP [cytosol] + H2O [cytosol] + Phosphatidylethanolamine (didodecanoyl, n-C12:0) [cytosol] -> ADP [cytosol] + H+ [cytosol] + Phosphate [cytosol] + Phosphatidylethanolamine (didodecanoyl, n-C12:0) [periplasm]
   Genes: CNEONATNEC86_RS01895 [WP_058293445_1] or WP_058294503.1 or WP_058295667.1 or CNEONATNEC86_RS15420 [WP_058296072_1] or WP_058296931.1

68. Phosphatidylethanolamine transport via ABC system (n-C14:0, periplasm)
   ATP [cytosol] + H2O [cytosol] + Phosphatidylethanolamine (ditetradecanoyl, n-C14:0) [cytosol] -> ADP [cytosol] + H+ [cytosol] + Phosphate [cytosol] + Phosphatidylethanolamine (ditetradecanoyl, n-C14:0) [periplasm]
   Genes: CNEONATNEC86_RS01895 [WP_058293445_1] or WP_058294503.1 or CNEONATNEC86_RS15420 [WP_058296072_1] or WP_058296931.1

69. Phosphatidylethanolamine transport via ABC system (n-C14:1, periplasm)
   ATP [cytosol] + H2O [cytosol] + Phosphatidylethanolamine (ditetradec-7-enoyl, n-C14:1) [cytosol] -> ADP [cytosol] + H+ [cytosol] + Phosphate [cytosol] + Phosphatidylethanolamine (ditetradec-7-enoyl, n-C14:1) [periplasm]
   Genes: CNEONATNEC86_RS01895 [WP_058293445_1] or WP_058294503.1 or CNEONATNEC86_RS15420 [WP_058296072_1] or WP_058296931.1

70. Phosphatidylethanolamine transport via ABC system (n-C16:0, periplasm)
   ATP [cytosol] + H2O [cytosol] + Phosphatidylethanolamine (dihexadecanoyl, n-C16:0) [cytosol] -> ADP [cytosol] + H+ [cytosol] + Phosphate [cytosol] + Phosphatidylethanolamine (dihexadecanoyl, n-C16:0) [periplasm]
   Genes: CNEONATNEC86_RS01895 [WP_058293445_1] or WP_058294503.1 or WP_058295667.1 or CNEONATNEC86_RS15420 [WP_058296072_1] or WP_058296931.1

71. Phosphatidylethanolamine transport via ABC system (n-C16:1, periplasm)
   ATP [cytosol] + H2O [cytosol] + Phosphatidylethanolamine (dihexadec-9enoyl, n-C16:1) [cytosol] -> ADP [cytosol] + H+ [cytosol] + Phosphate [cytosol] + Phosphatidylethanolamine (dihexadec-9enoyl, n-C16:1) [periplasm]
   Genes: CNEONATNEC86_RS01895 [WP_058293445_1] or WP_058294503.1 or WP_058295667.1 or CNEONATNEC86_RS15420 [WP_058296072_1] or WP_058296931.1

72. Phosphatidylethanolamine transport via ABC system (n-C18:0, periplasm)
   ATP [cytosol] + H2O [cytosol] + Phosphatidylethanolamine (dioctadecanoyl, n-C18:0) [cytosol] -> ADP [cytosol] + H+ [cytosol] + Phosphate [cytosol] + Phosphatidylethanolamine (dioctadecanoyl, n-C18:0) [periplasm]
   Genes: CNEONATNEC86_RS01895 [WP_058293445_1] or WP_058294503.1 or WP_058295667.1 or CNEONATNEC86_RS15420 [WP_058296072_1] or WP_058296931.1

73. Phosphatidylethanolamine transport via ABC system (n-C18:1, periplasm)
   ATP [cytosol] + H2O [cytosol] + Phosphatidylethanolamine (dioctadec-11-enoyl, n-C18:1) [cytosol] -> ADP [cytosol] + H+ [cytosol] + Phosphate [cytosol] + Phosphatidylethanolamine (dioctadec-11-enoyl, n-C18:1) [periplasm]
   Genes: CNEONATNEC86_RS01895 [WP_058293445_1] or WP_058294503.1 or WP_058295667.1 or CNEONATNEC86_RS15420 [WP_058296072_1] or WP_058296931.1

74. Phosphatidylglycerol transport via ABC system (n-C12:0, periplasm)
   ATP [cytosol] + H2O [cytosol] + Phosphatidylglycerol (didodecanoyl, n-C12:0) [cytosol] -> ADP [cytosol] + H+ [cytosol] + Phosphate [cytosol] + Phosphatidylglycerol (didodecanoyl, n-C12:0) [periplasm]
   Genes: CNEONATNEC86_RS01895 [WP_058293445_1] or WP_058294503.1 or CNEONATNEC86_RS15420 [WP_058296072_1] or WP_058296931.1

75. Phosphatidylglycerol transport via ABC system (n-C14:0, periplasm)
   ATP [cytosol] + H2O [cytosol] + Phosphatidylglycerol (ditetradecanoyl, n-C14:0) [cytosol] -> ADP [cytosol] + H+ [cytosol] + Phosphate [cytosol] + Phosphatidylglycerol (ditetradecanoyl, n-C14:0) [periplasm]
   Genes: CNEONATNEC86_RS01895 [WP_058293445_1] or WP_058294503.1 or CNEONATNEC86_RS15420 [WP_058296072_1] or WP_058296931.1

76. Phosphatidylglycerol transport via ABC system (n-C16:0, periplasm)
   ATP [cytosol] + H2O [cytosol] + Phosphatidylglycerol (dihexadecanoyl, n-C16:0) [cytosol] -> ADP [cytosol] + H+ [cytosol] + Phosphate [cytosol] + Phosphatidylglycerol (dihexadecanoyl, n-C16:0) [periplasm]
   Genes: CNEONATNEC86_RS01895 [WP_058293445_1] or WP_058294503.1 or CNEONATNEC86_RS15420 [WP_058296072_1] or WP_058296931.1

77. Phosphatidylglycerol transport via ABC system (n-C16:1, periplasm)
   ATP [cytosol] + H2O [cytosol] + Phosphatidylglycerol (dihexadec-9-enoyl, n-C16:1) [cytosol] -> ADP [cytosol] + H+ [cytosol] + Phosphate [cytosol] + Phosphatidylglycerol (dihexadec-9-enoyl, n-C16:1) [periplasm]
   Genes: CNEONATNEC86_RS01895 [WP_058293445_1] or WP_058294503.1 or CNEONATNEC86_RS15420 [WP_058296072_1] or WP_058296931.1

78. Phosphatidylglycerol transport via ABC system (n-C18:0, periplasm)
   ATP [cytosol] + H2O [cytosol] + Phosphatidylglycerol (dioctadecanoyl, n-C18:0) [cytosol] -> ADP [cytosol] + H+ [cytosol] + Phosphate [cytosol] + Phosphatidylglycerol (dioctadecanoyl, n-C18:0) [periplasm]
   Genes: CNEONATNEC86_RS01895 [WP_058293445_1] or WP_058294503.1 or CNEONATNEC86_RS15420 [WP_058296072_1] or WP_058296931.1

79. Phosphatidylglycerol transport via ABC system (n-C18:1, periplasm)
   ATP [cytosol] + H2O [cytosol] + Phosphatidylglycerol (dioctadec-11-enoyl, n-C18:1) [cytosol] -> ADP [cytosol] + H+ [cytosol] + Phosphate [cytosol] + Phosphatidylglycerol (dioctadec-11-enoyl, n-C18:1) [periplasm]
   Genes: CNEONATNEC86_RS01895 [WP_058293445_1] or WP_058294503.1 or CNEONATNEC86_RS15420 [WP_058296072_1] or WP_058296931.1

80. Phosphatidylglycerophosphate transport via ABC system (n-C12:0, periplasm)
   ATP [cytosol] + H2O [cytosol] + Phosphatidylglycerophosphate (didodecanoyl, n-C12:0) [cytosol] -> ADP [cytosol] + H+ [cytosol] + Phosphate [cytosol] + Phosphatidylglycerophosphate (didodecanoyl, n-C12:0) [periplasm]
   Genes: CNEONATNEC86_RS01895 [WP_058293445_1] or WP_058294503.1 or WP_058295667.1 or CNEONATNEC86_RS15420 [WP_058296072_1] or WP_058296931.1

81. Phosphatidylglycerophosphate transport via ABC system (n-C14:0, periplasm)
   ATP [cytosol] + H2O [cytosol] + Phosphatidylglycerophosphate (ditetradecanoyl, n-C14:0) [cytosol] -> ADP [cytosol] + H+ [cytosol] + Phosphate [cytosol] + Phosphatidylglycerophosphate (ditetradecanoyl, n-C14:0) [periplasm]
   Genes: CNEONATNEC86_RS01895 [WP_058293445_1] or WP_058294503.1 or CNEONATNEC86_RS15420 [WP_058296072_1] or WP_058296931.1

82. Phosphatidylglycerophosphate transport via ABC system (n-C16:0, periplasm)
   ATP [cytosol] + H2O [cytosol] + Phosphatidylglycerophosphate (dihexadecanoyl, n-C16:0) [cytosol] -> ADP [cytosol] + H+ [cytosol] + Phosphate [cytosol] + Phosphatidylglycerophosphate (dihexadecanoyl, n-C16:0) [periplasm]
   Genes: CNEONATNEC86_RS01895 [WP_058293445_1] or WP_058294503.1 or WP_058295667.1 or CNEONATNEC86_RS15420 [WP_058296072_1] or WP_058296931.1

83. Phosphatidylglycerophosphate transport via ABC system (n-C16:1, periplasm)
   ATP [cytosol] + H2O [cytosol] + Phosphatidylglycerophosphate (dihexadec-9-enoyl, n-C16:1) [cytosol] -> ADP [cytosol] + H+ [cytosol] + Phosphate [cytosol] + Phosphatidylglycerophosphate (dihexadec-9-enoyl, n-C16:1) [periplasm]
   Genes: CNEONATNEC86_RS01895 [WP_058293445_1] or WP_058294503.1 or WP_058295667.1 or CNEONATNEC86_RS15420 [WP_058296072_1] or WP_058296931.1

84. Phosphatidylglycerophosphate transport via ABC system (n-C18:0, periplasm)
   ATP [cytosol] + H2O [cytosol] + Phosphatidylglycerophosphate (dioctadecanoyl, n-C18:0) [cytosol] -> ADP [cytosol] + H+ [cytosol] + Phosphate [cytosol] + Phosphatidylglycerophosphate (dioctadecanoyl, n-C18:0) [periplasm]
   Genes: CNEONATNEC86_RS01895 [WP_058293445_1] or WP_058294503.1 or WP_058295667.1 or CNEONATNEC86_RS15420 [WP_058296072_1] or WP_058296931.1

85. Phosphatidylglycerophosphate transport via ABC system (n-C18:1, periplasm)
   ATP [cytosol] + H2O [cytosol] + Phosphatidylglycerophosphate (dioctadec-11-enoyl, n-C18:1) [cytosol] -> ADP [cytosol] + H+ [cytosol] + Phosphate [cytosol] + Phosphatidylglycerophosphate (dioctadec-11-enoyl, n-C18:1) [periplasm]
   Genes: CNEONATNEC86_RS01895 [WP_058293445_1] or WP_058294503.1 or WP_058295667.1 or CNEONATNEC86_RS15420 [WP_058296072_1] or WP_058296931.1

86. Protoheme transport via ABC system (periplasm), EC 3.6.3.41
   ATP [cytosol] + H2O [cytosol] + Protoheme [cytosol] -> ADP [cytosol] + H+ [cytosol] + Phosphate [cytosol] + Protoheme [periplasm]
   Genes: WP_058294790.1 and yajC [WP_058294791_1] and WP_058294793.1

87. Inorganic diphosphatase (one proton translocation) (periplasm), EC 3.6.1.1
   H2O [cytosol] + Diphosphate [cytosol] -> 2 Phosphate [cytosol] + H+ [periplasm]
   Genes: CNEONATNEC86_RS04495 [WP_058294066_1]

88. H+/Propionate symporter (periplasm)
   H+ [periplasm] + Propionate (n-C3:0) [periplasm] -> H+ [cytosol] + Propionate (n-C3:0) [cytosol]

89. Na+/Proline-L symporter (periplasm)
   Sodium [periplasm] + L-Proline [periplasm] -> Sodium [cytosol] + L-Proline [cytosol]
   Genes: WP_058295410.1

90. Putrescine transport via ABC system (periplasm), EC 3.6.3.31
   ATP [cytosol] + H2O [cytosol] + Putrescine [periplasm] -> ADP [cytosol] + H+ [cytosol] + Phosphate [cytosol] + Putrescine [cytosol]
   Genes: CNEONATNEC86_RS04990 [WP_058294154_1]

91. D-ribose transport via ABC system (periplasm), EC 3.6.3.17
   ATP [cytosol] + H2O [cytosol] + D-Ribose [periplasm] -> ADP [cytosol] + H+ [cytosol] + Phosphate [cytosol] + D-Ribose [cytosol]
   Genes: WP_058295680.1 or (CNEONATNEC86_RS02615 [WP_058293691_1] and CNEONATNEC86_RS02620 [WP_058293692_1] and CNEONATNEC86_RS02625 [WP_058293693_1]) or (CNEONATNEC86_RS02615 [WP_058293691_1] and CNEONATNEC86_RS02620 [WP_058293692_1] and CNEONATNEC86_RS02625 [WP_058293693_1] and yjfF [WP_058293694_1]) or (CNEONATNEC86_RS02610 [WP_058294302_1] and CNEONATNEC86_RS12720 [WP_058295555_1] and WP_058295678.1 and WP_058295680.1) or (CNEONATNEC86_RS02610 [WP_058294302_1] and CNEONATNEC86_RS12720 [WP_058295555_1] and WP_058295680.1 and CNEONATNEC86_RS15205 [WP_058296032_1])

92. Salicin transport via PEPPyr  periplasm
   Phosphoenolpyruvate [cytosol] + Salicin [periplasm] -> Pyruvate [cytosol] + Salicin 6-phosphate [cytosol]
   Genes: CNEONATNEC86_RS20710 [WP_058293289_1] and CNEONATNEC86_RS18150 [WP_058296559_1] and CNEONATNEC86_RS18155 [WP_058296560_1]

93. L-serine via sodium symport (periplasm)
   Sodium [periplasm] + L-Serine [periplasm] -> Sodium [cytosol] + L-Serine [cytosol]
   Genes: WP_058293214.1

94. Spermidine transport out via proton antiport (periplasm)
   Spermidine [cytosol] + H+ [periplasm] -> H+ [cytosol] + Spermidine [periplasm]
   Genes: sugE [WP_058294466_1]

95. Sucrose transport via PEP:Pyr  (periplasm)
   Phosphoenolpyruvate [cytosol] + Sucrose [periplasm] -> Pyruvate [cytosol] + Sucrose 6-phosphate [cytosol]
   Genes: WP_058293080.1

96. Taurine transport via ABC system (periplasm), EC 3.6.3.36
   ATP [cytosol] + H2O [cytosol] + Taurine [periplasm] -> ADP [cytosol] + H+ [cytosol] + Phosphate [cytosol] + Taurine [cytosol]
   Genes: WP_058294586.1 and WP_058295720.1 and WP_083498898.1

97. L-threonine  via sodium symport (periplasm)
   Sodium [periplasm] + L-Threonine [periplasm] -> Sodium [cytosol] + L-Threonine [cytosol]
   Genes: WP_058293214.1

98. Trehalose transport via PEP:Pyr PTS (periplasm), EC 2.7.1.69
   Phosphoenolpyruvate [cytosol] + Trehalose [periplasm] -> Pyruvate [cytosol] + Alpha,alpha'-Trehalose 6-phosphate [cytosol]
   Genes: WP_058293048.1 and WP_058295263.1 and CNEONATNEC86_RS14550 [WP_058295905_1]

99. UHBZ1t LPAREN pp RPAREN
   H+ [periplasm] + 4-Hydroxybenzoate [periplasm] <-> 4-Hydroxybenzoate [cytosol] + H+ [cytosol]

100. Uracil transport in via proton symport (periplasm)
   H+ [periplasm] + Uracil [periplasm] -> H+ [cytosol] + Uracil [cytosol]
   Genes: WP_058295739.1

101. L-xylulose transport in via proton symport (periplasm)
   H+ [periplasm] + L-Xylulose [periplasm] -> H+ [cytosol] + L-Xylulose [cytosol]

102. L-arabinose transport via proton symport (periplasm)
   L-Arabinose [periplasm] + H+ [periplasm] <-> L-Arabinose [cytosol] + H+ [cytosol]

103. L-arabinose transport via proton antiport (periplasm)
   L-Arabinose [cytosol] + H+ [periplasm] -> H+ [cytosol] + L-Arabinose [periplasm]
   Genes: WP_058293304.1

104. Indole transport via proton symport, irreversible (periplasm)
   H+ [cytosol] + Indole [cytosol] -> H+ [periplasm] + Indole [periplasm]
   Genes: WP_058294501.1

105. Indole transport via proton symport, reversible (periplasm)
   H+ [periplasm] + Indole [periplasm] <-> H+ [cytosol] + Indole [cytosol]

106. L-lysine transport via ABC system (periplasm), EC 3.6.3.21
   ATP [cytosol] + H2O [cytosol] + L-Lysine [periplasm] -> ADP [cytosol] + H+ [cytosol] + L-Lysine [cytosol] + Phosphate [cytosol]
   Genes: CNEONATNEC86_RS15375 [WP_058296063_1] and CNEONATNEC86_RS15380 [WP_058296064_1]

107. L-lysine transport out via proton antiport (cytoplasm to periplasm)
   L-Lysine [cytosol] + H+ [periplasm] -> H+ [cytosol] + L-Lysine [periplasm]
   Genes: WP_083498753.1

108. Melibiose transport in via symport (periplasm)
   H+ [periplasm] + Melibiose [periplasm] -> H+ [cytosol] + Melibiose [cytosol]

109. Melibiose transport in via antiport (periplasm)
   Melibiose [cytosol] + H+ [periplasm] -> H+ [cytosol] + Melibiose [periplasm]
   Genes: WP_058293304.1

Genes: CNEONATNEC86_RS18080, CNEONATNEC86_RS14550, WP_058296522.1, WP_058295390.1, WP_058293304.1, CNEONATNEC86_RS15375, CNEONATNEC86_RS15380, WP_058296161.1, WP_058293214.1, celB, WP_058293552.1, WP_058293083.1, CNEONATNEC86_RS18145, CNEONATNEC86_RS18635, CNEONATNEC86_RS01935, CNEONATNEC86_RS01930, WP_083498749.1, WP_058294470.1, WP_058294382.1, ychF, CNEONATNEC86_RS20235, WP_058295713.1, WP_083498678.1, WP_058294004.1, WP_058294513.1, WP_058296772.1, WP_058296774.1, CNEONATNEC86_RS06075, WP_058295679.1, WP_058296469.1, CNEONATNEC86_RS02615, CNEONATNEC86_RS02620, CNEONATNEC86_RS02625, yjfF, WP_058293048.1, CNEONATNEC86_RS04015, gltS, WP_058294501.1, WP_058295177.1, WP_083498753.1, WP_058295019.1, CNEONATNEC86_RS01895, WP_058294503.1, CNEONATNEC86_RS15420, WP_058296931.1, WP_058295667.1, WP_058294790.1, yajC, WP_058294793.1, CNEONATNEC86_RS04495, WP_058295410.1, CNEONATNEC86_RS04990, WP_058295680.1, CNEONATNEC86_RS02610, CNEONATNEC86_RS12720, WP_058295678.1, CNEONATNEC86_RS15205, CNEONATNEC86_RS20710, CNEONATNEC86_RS18150, CNEONATNEC86_RS18155, sugE, WP_058293080.1, WP_058294586.1, WP_058295720.1, WP_083498898.1, WP_058295263.1, WP_058295739.1